L-tryptophan degradation via pyruvate pathway in Desulfotomaculum copahuensis

Class: Amino-acid degradation. Proteins placed by automatic annotation (unreviewed entries).

Sub-pathway: indole and pyruvate from L-tryptophan
Step 1 of 1: tryptophanase (EC 4.1.99.1). Genes: tnaA (A6M21_11020, A0A1B7LEB4)
  L-tryptophan + H2O = indole + pyruvate + NH4(+) [RHEA:19553]
